GABA B receptor activation

Organism: Danio rerio
Source: Reactome R-DRE-977444; GO: chemical synaptic transmission (GO:0007268)

Inferred computationally, by protein orthology, from the curated human pathway; names of forms and residue numbers follow that pathway's proteins.

References, PMID: 20655485

Part of: GABA receptor activation
Child pathways:
- Activation of GABAB receptors

Genes (sub-pathways included) (11): E7FDV3, adcy1b, adcy2b, adcy5, adcy6a, adcy8, gnai1, gnai2b, gnai3, gnal, gnat1